EMBL GEMs Lewinella persica DSM 23188: Tyrosine metabolism
Organism: Lewinella persica DSM 23188
6 reactions and 5 genes.
The model file names no subsystems; reactions are grouped by the subsystem or pathway that their identifiers have in BiGG, VMH, KEGG or MetaCyc, so a group may be only a fragment of its pathway.

1. 4 Hydroxyphenylpyruvateoxygen oxidoreductase (34HPPOR), EC 1.13.11.27
   3-(4-Hydroxyphenyl)pyruvate + O2 -> CO2 + Homogentisate  (cytosol)
   Genes: WP_020570374.1

2. Homogentisateoxygen 1 2 oxidoreductase  decyclizing (HGNTOR), EC 1.13.11.5
   O2 + Homogentisate -> H+ + 4 Maleylacetoacetate  (cytosol)
   Genes: WP_020568895.1

3. Maleylacetoacetate isomerase (MACACI), EC 5.2.1.2
   4 Maleylacetoacetate -> 4 Fumarylacetoacetate  (cytosol)

4. Fumarylacetoacetase (FUMAC), EC 3.7.1.2
   H2O + 4 Fumarylacetoacetate -> Acetoacetate + Fumarate + H+  (cytosol)
   Genes: WP_020570798.1

5. 2-hydroxyhepta-2,4-diene-1,7-dioate isomerase (HHDDI)
   2-Hydroxyhepta-2-4-dienedioate <-> 2-Oxohept-3-ene-1,7-dioate  (cytosol)
   Genes: WP_020570133.1

6. 2-oxo-hept-3-ene-1,7-dioate hydratase (OHEDH), EC 4.2.1.-
   H2O + 2-Oxohept-3-ene-1,7-dioate -> 2,4-Dihydroxyhept-2-enedioate  (cytosol)
   Genes: WP_020568791.1

Genes: WP_020570374.1, WP_020570798.1, WP_020568895.1, WP_020570133.1, WP_020568791.1